Organism: Salinispora tropica CNB-440, genome GCF_000016425.1 (Actinomycetota); 10 of 11 orthologous groups of one pathway present.

- IlvA, Threonine deaminase (COG1171; EC 4.3.1.19): STROP_RS04675 (WP_043535202.1, 406 aa), STROP_RS20690 (WP_012015304.1, 316 aa)
- IlvB, Acetolactate synthase large subunit (COG0028; EC 2.2.1.6): STROP_RS06080 (WP_011905109.1, 540 aa), STROP_RS06210 (WP_011905135.1, 627 aa), STROP_RS19890 (WP_028568789.1, 569 aa)
- IlvH, Acetolactate synthase small subunit (COG0440; EC 2.2.1.6): STROP_RS06215 (WP_018830209.1, 171 aa)
- IlvC, Ketol-acid reductoisomerase (COG0059; EC 1.1.1.86): STROP_RS06220 (WP_011905137.1, 337 aa)
- IlvD, Dihydroxyacid dehydratase (COG0129; EC 4.2.1.9): STROP_RS05150 (WP_011904925.1, 592 aa), STROP_RS06185 (WP_011905130.1, 52 aa), STROP_RS06200 (WP_026274960.1, 615 aa)
- LeuA, Isopropylmalate synthase (COG0119; EC 2.3.3.13): STROP_RS00130 (WP_011903948.1, 303 aa), STROP_RS01145 (WP_028680554.1, 591 aa), STROP_RS06260 (WP_026274956.1, 527 aa), STROP_RS17720 (WP_012014731.1, 351 aa)
- LeuC, 3-isopropylmalate dehydratase large subunit (COG0065; EC 4.2.1.33): STROP_RS06350 (WP_011905160.1, 481 aa)
- LeuD, 3-isopropylmalate dehydratase small subunit (COG0066; EC 4.2.1.33): STROP_RS06355 (WP_011905161.1, 195 aa)
- IlvE, Branched-chain amino acid aminotransferase (COG0115; EC 2.6.1.42): STROP_RS01570 (WP_011904231.1, 288 aa), STROP_RS05255 (WP_011904947.1, 320 aa), STROP_RS06245 (WP_011905142.1, 365 aa)
- AspB, Alanine aminotransferase (COG0436; EC 2.6.1.2): STROP_RS11710 (WP_012013558.1, 386 aa), STROP_RS13920 (WP_012013995.1, 418 aa), STROP_RS18895 (WP_012014964.1, 368 aa), STROP_RS19420 (WP_012015066.1, 397 aa)
Not found in this genome: TyrB (COG1448)

Pathway or system: Isoleucine, leucine, valine biosynthesis.
